A KEGG organism pathway
Organism: Strongylocentrotus purpuratus (purple sea urchin) (Eukaryotes > Animals > other Deuterostomes > Echinoderms)
Derived from the reference map by orthology, which does not show that the pathway is active here.

Reaction sequence 1
1) Propanoyl-CoA => (S)-Methylmalonyl-CoA. ATP + Propanoyl-CoA + HCO3- <=> ADP + Orthophosphate + (S)-Methylmalonyl-CoA (R01859, EC 6.4.1.3). Catalysed by propionyl-CoA carboxylase alpha subunit: pcca (582365); propionyl-CoA carboxylase beta subunit: pccb (592281).
2) (S)-Methylmalonyl-CoA <=> (R)-Methylmalonyl-CoA. (R)-Methylmalonyl-CoA <=> (S)-Methylmalonyl-CoA (R02765, EC 5.1.99.1). Catalysed by methylmalonyl-CoA/ethylmalonyl-CoA epimerase: mcee (576505).
3) (R)-Methylmalonyl-CoA <=> Succinyl-CoA (R00833, EC 5.4.99.2). Catalysed by methylmalonyl-CoA mutase: mmut (576452).

Reaction sequence 2 (genes listed for only part of it)
1) Propanoyl-CoA <=> Propenoyl-CoA. Electron-transferring flavoprotein + Propanoyl-CoA <=> Reduced electron-transferring flavoprotein + Propenoyl-CoA (R04432, EC 1.3.8.1). Catalysed by butyryl-CoA dehydrogenase: acads (579817). Alternatively: Propanoyl-CoA + Oxygen <=> Propenoyl-CoA + Hydrogen peroxide (R12356, EC 1.3.3.6). Catalysed by acyl-CoA oxidase: acox1 (578168), 580036, 580903, 580963.
2) Propenoyl-CoA <=> 3-Hydroxypropionyl-CoA. 3-Hydroxypropionyl-CoA <=> Propenoyl-CoA + H2O (R03045, EC 4.2.1.17). Catalysed by enoyl-CoA hydratase: echs1 (575690); enoyl-CoA hydratase / 3-hydroxyacyl-CoA dehydrogenase / 3,2-trans-enoyl-CoA isomerase: 588204, 753669; enoyl-CoA hydratase / long-chain 3-hydroxyacyl-CoA dehydrogenase: hadha (585357).
3) 3-Hydroxypropionyl-CoA => 3-Hydroxypropanoate. 3-Hydroxypropanoate + CoA <=> 3-Hydroxypropionyl-CoA + H2O (R03158, EC 3.1.2.4). Catalysed by 3-hydroxyisobutyryl-CoA hydrolase: hibch (586315).
4) 3-Hydroxypropanoate <=> 3-Oxopropanoate. Reaction R01608. No gene is listed for this step.
5) 3-Oxopropanoate => Acetyl-CoA. 3-Oxopropanoate + CoA + NAD+ <=> Acetyl-CoA + CO2 + NADH + H+ (R00705, EC 1.2.1.18, 1.2.1.27). Catalysed by malonate-semialdehyde dehydrogenase (acetylating) / methylmalonate-semialdehyde dehydrogenase: aldh6a1 (578337). Alternatively: 3-Oxopropanoate + CoA + NADP+ <=> Acetyl-CoA + CO2 + NADPH + H+ (R00706, EC 1.2.1.18). Catalysed by malonate-semialdehyde dehydrogenase (acetylating) / methylmalonate-semialdehyde dehydrogenase: aldh6a1.

Further reactions
  Propanoyl-CoA <=> Propionyladenylate. Propionyladenylate + CoA <=> AMP + Propanoyl-CoA (R00926, EC 6.2.1.1, 6.2.1.17). Catalysed by acetyl-CoA synthetase: 115918532, acss1 (585742), 592086; propionyl-CoA synthetase: acss3 (576970).
  Propionyladenylate <=> Propanoate. ATP + Propanoate <=> Diphosphate + Propionyladenylate (R01354, EC 6.2.1.1, 6.2.1.17). Catalysed by acetyl-CoA synthetase: 115918532, acss1, 592086; propionyl-CoA synthetase: acss3.
  Thiamin diphosphate + 2-Oxobutanoate => 2-(alpha-Hydroxypropyl)thiamine diphosphate. 2-Oxobutanoate + Thiamin diphosphate <=> 2-(alpha-Hydroxypropyl)thiamine diphosphate + CO2 (R10996, EC 1.2.4.4). Catalysed by 2-oxoisovalerate dehydrogenase E1 component subunit alpha: bckdha (583728); 2-oxoisovalerate dehydrogenase E1 component subunit beta: 115928268, 592151.
  2-(alpha-Hydroxypropyl)thiamine diphosphate + Enzyme N6-(lipoyl)lysine <=> Enzyme N6-(S-propyldihydrolipoyl)lysine + Thiamin diphosphate (R10997, EC 1.2.4.4). Catalysed by 2-oxoisovalerate dehydrogenase E1 component subunit alpha: bckdha; 2-oxoisovalerate dehydrogenase E1 component subunit beta: 115928268, 592151.
  Enzyme N6-(S-propyldihydrolipoyl)lysine => Enzyme N6-(dihydrolipoyl)lysine + Propanoyl-CoA. Propanoyl-CoA + Enzyme N6-(dihydrolipoyl)lysine <=> CoA + Enzyme N6-(S-propyldihydrolipoyl)lysine (R10998, EC 2.3.1.168). Catalysed by 2-oxoisovalerate dehydrogenase E2 component (dihydrolipoyl transacylase): dbt (582235).
  Enzyme N6-(dihydrolipoyl)lysine => Enzyme N6-(lipoyl)lysine. Enzyme N6-(dihydrolipoyl)lysine + NAD+ <=> Enzyme N6-(lipoyl)lysine + NADH + H+ (R07618, EC 1.8.1.4). Catalysed by dihydrolipoyl dehydrogenase: dld (577103).
  beta-Alanine <=> 3-Oxopropanoate. beta-Alanine + 2-Oxoglutarate <=> 3-Oxopropanoate + L-Glutamate (R00908, EC 2.6.1.19). Catalysed by 4-aminobutyrate aminotransferase / (S)-3-amino-2-methylpropionate transaminase: abat (577656).
  Acetyl-CoA => Malonyl-CoA. ATP + Acetyl-CoA + HCO3- <=> ADP + Orthophosphate + Malonyl-CoA (R00742, EC 6.4.1.2). Catalysed by acetyl-CoA carboxylase / biotin carboxylase 1: 590371.
  Malonyl-CoA => Acetyl-CoA. Malonyl-CoA <=> Acetyl-CoA + CO2 (R00233, EC 4.1.1.9). Catalysed by malonyl-CoA decarboxylase: 753309, 754019.
  (S)-Methylmalonyl-CoA => Propanoyl-CoA. (S)-Methylmalonyl-CoA <=> Propanoyl-CoA + CO2 (R00923, EC 4.1.1.-). Catalysed by ethylmalonyl-CoA/methylmalonyl-CoA decarboxylase: 115919003, 584418.
  (S)-Methylmalonate semialdehyde => Propanoyl-CoA. (S)-Methylmalonate semialdehyde + CoA + NAD+ <=> Propanoyl-CoA + CO2 + NADH + H+ (R00935, EC 1.2.1.27). Catalysed by malonate-semialdehyde dehydrogenase (acetylating) / methylmalonate-semialdehyde dehydrogenase: aldh6a1.
  Succinate <=> Succinyl-CoA. GTP + Succinate + CoA <=> GDP + Orthophosphate + Succinyl-CoA (R00432, EC 6.2.1.4). Catalysed by succinyl-CoA synthetase alpha subunit: 115924034, 581456; succinyl-CoA synthetase beta subunit: suclg2 (581428), sucla2 (581673).
  2-Hydroxybutanoic acid <=> 2-Oxobutanoate. 2-Hydroxybutanoic acid + NAD+ <=> 2-Oxobutanoate + NADH + H+ (R01000, EC 1.1.1.27). Catalysed by L-lactate dehydrogenase: 115917976, 586683.

Compounds on the reference map, across all species
Acetyl-CoA; Oxaloacetate; Succinate; Thiamin diphosphate; Malonyl-CoA; Succinyl-CoA; beta-Alanine; Propanoyl-CoA; 2-Oxobutanoate; Glycerone phosphate; Propanoate; (S)-Lactate; 3-Oxopropanoate; (S)-Lactaldehyde; Propanal; Acrylic acid; Methylglyoxal; Propane-1,2-diol; (S)-Methylmalonyl-CoA; Propynoate; Lactoyl-CoA; Propenoyl-CoA; 3-Hydroxypropanoate; (R)-Methylmalonyl-CoA; Methylmalonate; 2-Methylcitrate; beta-Alanyl-CoA; Propanoyl phosphate; (Z)-But-2-ene-1,2,3-tricarboxylate; (2S,3R)-3-Hydroxybutane-1,2,3-tricarboxylate; Hydroxyacetone; 3-Hydroxypropionyl-CoA; Propane-1-ol; Propionyladenylate; 2-Hydroxybutanoic acid; 3-Oxopropionyl-CoA; (S)-Methylmalonate semialdehyde; Enzyme N6-(lipoyl)lysine; Enzyme N6-(dihydrolipoyl)lysine; 2-(alpha-Hydroxypropyl)thiamine diphosphate; Enzyme N6-(S-propyldihydrolipoyl)lysine; 2-Methyl-trans-aconitate

The pathway described above: Propanoate metabolism - Strongylocentrotus purpuratus (purple sea urchin)
KEGG pathway spu00640
Class: Metabolism > Carbohydrate metabolism

Modules complete in this genome
  Propanoyl-CoA metabolism, propanoyl-CoA => succinyl-CoA (M00741)

Related pathways
  Glycolysis / Gluconeogenesis; Citrate cycle (TCA cycle); Glycine, serine and threonine metabolism; Cysteine and methionine metabolism; Valine, leucine and isoleucine degradation; beta-Alanine metabolism; Pyruvate metabolism; Pantothenate and CoA biosynthesis
